Organism: Citrus clementina
Source: MapMan bin assignment (PLAZA 5.0)

Genes assigned to this bin (1):
- LOC18031585 (dihydrolipoyl dehydrogenase 1, mitochondrial)

MapMan bin: Cellular respiration > pyruvate oxidation > mitochondrial pyruvate dehydrogenase complex > dihydrolipoamide dehydrogenase component E3
Identifier: 2.2.1.3
Parent bin: Cellular respiration > pyruvate oxidation > mitochondrial pyruvate dehydrogenase complex
